D-alanine biosynthesis in Filimonas lacunae

Class: Amino-acid biosynthesis. Proteins placed by automatic annotation (unreviewed entries).

Sub-pathway: D-alanine from L-alanine
Step 1 of 1: alanine racemase (EC 5.1.1.1). Genes: SAMN05421788_101444 (A0A173MMW3)
  L-alanine = D-alanine [RHEA:20249]
